Heme biosynthesis in Candidatus Nealsonbacteria bacterium DGGOD1a

Genome GCA_022530585.1 (Other_Bacteria); 2 of 14 orthologous groups present.

- GlnS, Glutamyl-tRNA synthetase (COG0008; EC 6.1.1.17): L7H18_03195 (UMX47432.1, 519 aa)
- HemL, Glutamate-1-semialdehyde aminotransferase (COG0001; EC 5.4.3.8): L7H18_04440 (UMX47661.1, 441 aa)
Not found in this genome: HemA (COG0373), HemB (COG0113), HemC (COG0181), HemD (COG1587), HemE (COG0407), HemF (COG0408), HemN (COG0635), FldA (COG0716), HemY (COG1232), HemJ (COG1981), HemH (COG0276), CysG2 (COG1648)
